One subsystem of EMBL GEMs Flavobacterium antarcticum DSM 19726, a genome-scale metabolic model of Flavobacterium antarcticum DSM 19726: 3 reactions and 2 genes.
The model file names no subsystems; reactions are grouped by the subsystem or pathway that their identifiers have in BiGG, VMH, KEGG or MetaCyc, so a group may be only a fragment of its pathway.

reaction | equation | compartment | EC | gene rule | PMID
Hydroxyacylglutathione hydrolase | H2O + (R)-S-Lactoylglutathione -> Reduced glutathione + H+ + D-Lactate | cytosol | 3.1.2.6 | WP_022828559.1 | -
Methylglyoxal synthase | Dihydroxyacetone phosphate -> Methylglyoxal + Phosphate | cytosol | 4.2.3.3 | WP_022827084.1 (can also be spontaneous) | -
L-Lactaldehyde:NADP+ 1-oxidoreductase | H+ + Methylglyoxal + Nicotinamide adenine dinucleotide phosphate - reduced -> L-Lactaldehyde + Nicotinamide adenine dinucleotide phosphate | cytosol | 1.2.1.49 | - | -

Subsystem: Methylglyoxal Metabolism